16bestgem Ectocarpus crouaniorum 2c MALE: 6-hydroxymethyl-dihydropterin diphosphate biosynthesis IV (Plasmodium)
Organism: Ectocarpus crouaniorum
3 reactions and 3 genes.

reaction | equation | compartment | EC | gene rule | PMID
GTP 7,8-8,9-dihydrolase | GTP + H2O => H+ + formate + 7,8-dihydroneopterin 3'-triphosphate | cytosol | - | E_crouaniorum_2c_M_contig2_5718_1 | -
RXN-18377 | 7,8-dihydroneopterin 3'-triphosphate => 6-(hydroxymethyl)-7,8-dihydropterin + glycolaldehyde triphosphate | cytosol | - | E_crouaniorum_2c_M_contig2_5359_1 | -
ATP:2-amino-4-hydroxy-6-hydroxymethyl-7,8-dihydropteridine | 6-(hydroxymethyl)-7,8-dihydropterin + ATP => H+ + (7,8-dihydropterin-6-yl)methyl diphosphate + AMP | cytosol | - | E_crouaniorum_2c_M_contig1_28_1 | -